A KEGG organism pathway
Organism: Muntiacus reevesi (Reeves' muntjac) (Eukaryotes > Animals > Mammals > Artiodactyla)
Projected from a reference pathway through KEGG orthologs, so not all of it need apply to this organism.

Reaction sequence 1:
Step 1: L-Glutamate => 4-Aminobutanoate. L-Glutamate <=> 4-Aminobutanoate + CO2 (R00261, EC 4.1.1.15). Catalysed by glutamate decarboxylase: GAD2 (136157804), GAD1 (136163470), 136167407.
Step 2: 4-Aminobutanoate <=> Succinate semialdehyde. 4-Aminobutanoate + 2-Oxoglutarate <=> Succinate semialdehyde + L-Glutamate (R01648, EC 2.6.1.19). Catalysed by 4-aminobutyrate aminotransferase / (S)-3-amino-2-methylpropionate transaminase: ABAT (136160525).
Step 3: Succinate semialdehyde => Succinate. Succinate semialdehyde + NAD+ + H2O <=> Succinate + NADH + H+ (R00713, EC 1.2.1.24). Catalysed by succinate-semialdehyde dehydrogenase: ALDH5A1 (136151923).

Further reactions:
  L-Glutamate <=> Ammonia + 2-Oxoglutarate. L-Glutamate + NAD+ + H2O <=> 2-Oxoglutarate + Ammonia + NADH + H+ (R00243, EC 1.4.1.3). Catalysed by glutamate dehydrogenase (NAD(P)+): GLUD1 (136159917).
  L-Glutamate <=> Ammonia + 2-Oxoglutarate. L-Glutamate + NADP+ + H2O <=> 2-Oxoglutarate + Ammonia + NADPH + H+ (R00248, EC 1.4.1.3). Catalysed by glutamate dehydrogenase (NAD(P)+): GLUD1.
  L-Glutamate => L-Glutamine. ATP + L-Glutamate + Ammonia <=> ADP + Orthophosphate + L-Glutamine (R00253, EC 6.3.1.2). Catalysed by glutamine synthetase: GLUL (136168548).
  L-Glutamine => Ammonia + L-Glutamate. L-Glutamine + H2O <=> L-Glutamate + Ammonia (R00256, EC 3.5.1.2, 6.3.5.5). Catalysed by glutaminase: GLS (136165052), GLS2 (136167324); carbamoyl-phosphate synthase / aspartate carbamoyltransferase / dihydroorotase: CAD (136163971).
  Ammonia => Carbamoyl phosphate. 2 ATP + Ammonia + CO2 + H2O <=> 2 ADP + Orthophosphate + Carbamoyl phosphate (R00149, EC 6.3.4.16). Catalysed by carbamoyl-phosphate synthase (ammonia): CPS1 (136164948).
  L-Glutamine => Carbamoyl phosphate. 2 ATP + L-Glutamine + HCO3- + H2O <=> 2 ADP + Orthophosphate + L-Glutamate + Carbamoyl phosphate (R00575, EC 6.3.5.5). Catalysed by carbamoyl-phosphate synthase / aspartate carbamoyltransferase / dihydroorotase: CAD.
  2-Oxoglutaramate => 2-Oxoglutarate. 2-Oxoglutaramate + H2O <=> 2-Oxoglutarate + Ammonia (R00269, EC 3.5.1.3). Catalysed by omega-amidase: NIT2 (136152267).
  L-Glutamine => D-Glucosamine 6-phosphate. L-Glutamine + D-Fructose 6-phosphate <=> L-Glutamate + D-Glucosamine 6-phosphate (R00768, EC 2.6.1.16). Catalysed by glutamine---fructose-6-phosphate transaminase (isomerizing): GFPT2 (136155483), GFPT1 (136164268).
  L-Glutamine => 5-Phosphoribosylamine. 5-Phosphoribosylamine + Diphosphate + L-Glutamate <=> L-Glutamine + 5-Phospho-alpha-D-ribose 1-diphosphate + H2O (R01072, EC 2.4.2.14). Catalysed by amidophosphoribosyltransferase: PPAT (136153079).
  (S)-1-Pyrroline-5-carboxylate <=> L-Glutamate. (S)-1-Pyrroline-5-carboxylate + NAD+ + 2 H2O <=> L-Glutamate + NADH + H+ (R00707, EC 1.2.1.88). Catalysed by 1-pyrroline-5-carboxylate dehydrogenase: ALDH4A1 (136164650).
  (S)-1-Pyrroline-5-carboxylate <=> L-Glutamate. (S)-1-Pyrroline-5-carboxylate + NADP+ + 2 H2O <=> L-Glutamate + NADPH + H+ (R00708, EC 1.2.1.88). Catalysed by 1-pyrroline-5-carboxylate dehydrogenase: ALDH4A1.
  Citrate => beta-Citryl-L-glutamate. ATP + Citrate + L-Glutamate <=> ADP + Orthophosphate + beta-Citryl-L-glutamate (R10677, EC 6.3.1.17). Catalysed by beta-citrylglutamate/N-acetylaspartylglutamate synthase: RIMKLB (136172393).
  L-Alanine <=> Pyruvate. L-Alanine + 2-Oxoglutarate <=> Pyruvate + L-Glutamate (R00258, EC 2.6.1.2). Catalysed by alanine transaminase: GPT (136144656), GPT2 (136160952).
  L-Alanine => Pyruvate. L-Alanine + Glyoxylate <=> Pyruvate + Glycine (R00369, EC 2.6.1.44). Catalysed by alanine-glyoxylate transaminase / (R)-3-amino-2-methylpropionate-pyruvate transaminase: AGXT2 (136146619); alanine-glyoxylate transaminase / serine-glyoxylate transaminase / serine-pyruvate transaminase: AGXT (136165130).
  2-Oxosuccinamate => Oxaloacetate. 2-Oxosuccinamate + H2O <=> Oxaloacetate + Ammonia (R00348, EC 3.5.1.3). Catalysed by omega-amidase: NIT2.
  L-Aspartate <=> Oxaloacetate. L-Aspartate + 2-Oxoglutarate <=> Oxaloacetate + L-Glutamate (R00355, EC 2.6.1.1). Catalysed by aspartate aminotransferase, cytoplasmic: GOT1 (136160035), GOT1L1 (136176283); aspartate aminotransferase, mitochondrial: GOT2 (136161031).
  L-Aspartate => Oxaloacetate. L-Aspartate + H2O + Oxygen <=> Oxaloacetate + Ammonia + Hydrogen peroxide (R00357, EC 1.4.3.2). Catalysed by L-amino-acid oxidase: 136151380, IL4I1 (136161557).
  D-Aspartate => Oxaloacetate. D-Aspartate + H2O + Oxygen <=> Oxaloacetate + Ammonia + Hydrogen peroxide (R00359, EC 1.4.3.1). Catalysed by D-aspartate oxidase: DDO (136150788).
  L-Asparagine => L-Aspartate. L-Asparagine + H2O <=> L-Aspartate + Ammonia (R00485, EC 3.5.1.1). Catalysed by L-asparaginase / beta-aspartyl-peptidase: ASRGL1 (136169621).
  L-Aspartate => N-Acetyl-L-aspartate. Acetyl-CoA + L-Aspartate <=> CoA + N-Acetyl-L-aspartate (R00487, EC 2.3.1.17). Catalysed by aspartate N-acetyltransferase: ASPNAT (136152917).
  N-Acetyl-L-aspartate => L-Aspartate. N-Acetyl-L-aspartate + H2O <=> Acetate + L-Aspartate (R00488, EC 3.5.1.15). Catalysed by aspartoacylase: ASPA (136149374).
  L-Aspartate <=> L-Asparagine. ATP + L-Aspartate + L-Glutamine + H2O <=> AMP + Diphosphate + L-Asparagine + L-Glutamate (R00578, EC 6.3.5.4). Catalysed by asparagine synthase (glutamine-hydrolysing): ASNS (136170808).
  L-Aspartate => N6-(1,2-Dicarboxyethyl)-AMP. GTP + IMP + L-Aspartate <=> GDP + Orthophosphate + N6-(1,2-Dicarboxyethyl)-AMP (R01135, EC 6.3.4.4). Catalysed by adenylosuccinate synthase: ADSS1 (136147440), ADSS2 (136168313).
  N6-(1,2-Dicarboxyethyl)-AMP => Fumarate. N6-(1,2-Dicarboxyethyl)-AMP <=> Fumarate + AMP (R01083, EC 4.3.2.2). Catalysed by adenylosuccinate lyase: ADSL (136174325).
  L-Aspartate => N-Carbamoyl-L-aspartate. Carbamoyl phosphate + L-Aspartate <=> Orthophosphate + N-Carbamoyl-L-aspartate (R01397, EC 2.1.3.2). Catalysed by carbamoyl-phosphate synthase / aspartate carbamoyltransferase / dihydroorotase: CAD.
  L-Aspartate => N-(L-Arginino)succinate. ATP + L-Citrulline + L-Aspartate <=> AMP + Diphosphate + N-(L-Arginino)succinate (R01954, EC 6.3.4.5). Catalysed by argininosuccinate synthase: ASS1 (136163697).
  N-(L-Arginino)succinate => Fumarate. N-(L-Arginino)succinate <=> Fumarate + L-Arginine (R01086, EC 4.3.2.1). Catalysed by argininosuccinate lyase: ASL (136160728).
  N-Acetyl-L-aspartate => N-Acetylaspartylglutamate. ATP + N-Acetyl-L-aspartate + L-Glutamate <=> ADP + Orthophosphate + N-Acetylaspartylglutamate (R10678, EC 6.3.2.41, 6.3.2.42). Catalysed by beta-citrylglutamate/N-acetylaspartylglutamate synthase: RIMKLB; N-acetylaspartylglutamate/N-acetylaspartylglutamylglutamate synthase: RIMKLA (136164633).
  N-Acetylaspartylglutamate => N-Acetyl-L-aspartate. N-Acetylaspartylglutamate + H2O <=> N-Acetyl-L-aspartate + L-Glutamate (R10687, EC 3.4.17.21). Catalysed by glutamate carboxypeptidase II (folate hydrolase 1): FOLH1 (136169068).
  N-Acetylaspartylglutamate => N-Acetylaspartylglutamylglutamate. ATP + N-Acetylaspartylglutamate + L-Glutamate <=> ADP + Orthophosphate + N-Acetylaspartylglutamylglutamate (R10693, EC 6.3.2.42). Catalysed by N-acetylaspartylglutamate/N-acetylaspartylglutamylglutamate synthase: RIMKLA.
  N-Acetylaspartylglutamylglutamate => N-Acetylaspartylglutamate. N-Acetylaspartylglutamylglutamate + H2O <=> N-Acetylaspartylglutamate + L-Glutamate (R10688, EC 3.4.17.21). Catalysed by glutamate carboxypeptidase II (folate hydrolase 1): FOLH1.

The pathway described above: Alanine, aspartate and glutamate metabolism - Muntiacus reevesi (Reeves' muntjac)
KEGG pathway mree00250
Class: Metabolism > Amino acid metabolism

Modules complete in this genome:
  GABA (gamma-Aminobutyrate) shunt (M00027)
